L-tryptophan degradation via kynurenine pathway in Stenotrophomonas tumulicola

Class: Amino-acid degradation. Proteins placed by automatic annotation (unreviewed entries).

Sub-pathway: L-kynurenine from L-tryptophan
Step 1 of 2: tryptophan 2,3-dioxygenase (EC 1.13.11.11). Genes: kynA (H4O11_10745, A0A7W3FMK2)
  L-tryptophan + O2 = N-formyl-L-kynurenine [RHEA:24536]
